Oxytocin signaling pathway - Loxodonta africana (African savanna elephant)
KEGG pathway lav04921
Organism: Loxodonta africana (African savanna elephant) (Eukaryotes > Animals > Mammals > Proboscidea)
The steps and any description are KEGG's general ones. This genome's genes are matched to them by orthology.
Class: Organismal Systems > Endocrine system

Interactions and regulation (reference wiring, genes placed by orthology)
  Key: -> activation, -| inhibition, => induced expression, =| repressed expression, --- binding, -+- dissociation, ..> indirect effect, -/- lost interaction, ... state change.
  MAP2K5 -> MAPK7 (phosphorylation)
  MAPK7 => PTGS2; MEF2C; JUN; CCND1; FOS; ELK1
  OXTR -> GNAQ; 100655206 [GNAS]/100669226 [GNAS]; GNAI1 group (GNAI1, GNAI3, GNAI2, GNAO1); CACNA1D group (CACNA1D, CACNA1F, CACNA1S, CACNB1, CACNB2, CACNB3, CACNB4, CACNA2D1, CACNA2D2, CACNA2D3, CACNA2D4, CACNG1, CACNG3, CACNG4, CACNG5, CACNG6, CACNG7, CACNG8)
  OXTR -> RHOA (indirect effect)
  GNAQ -> KRAS/NRAS; PLCB3 group (PLCB3, PLCB2, PLCB4, PLCB1)
  GNAQ -| KCNJ2 group (KCNJ2, KCNJ12, KCNJ4, KCNJ14)
  KRAS/NRAS -> RAF1
  RAF1 -> MAP2K1/MAP2K2 (phosphorylation)
  MAP2K1/MAP2K2 -> MAPK3/MAPK1 (phosphorylation)
  MAPK3/MAPK1 -> PLA2G4A group (PLA2G4A, PLA2G4E, PLA2G4D, PLA2G4F, PLA2G4B) (phosphorylation)
  MAPK3/MAPK1 => PTGS2; MEF2C; JUN; CCND1; FOS; ELK1
  PLA2G4A group -> Arachidonate
  PLCB3 group -> Diacylglycerol; D-myo-Inositol 1,4,5-trisphosphate
  D-myo-Inositol 1,4,5-trisphosphate -> ITPR1/ITPR2/ITPR3
  Diacylglycerol -> PRKCA/PRKCB/PRKCG
  PRKCA/PRKCB/PRKCG -> CD38; EEF2K
  PRKCA/PRKCB/PRKCG -> RAF1 (phosphorylation)
  CD38 -> Cyclic ADP-ribose
  Cyclic ADP-ribose -> TRPM2; RYR1/RYR3/100676989 [RYR2]
  EEF2K -| EEF2 (phosphorylation)
  RHOA -> ROCK1/ROCK2
  ROCK1/ROCK2 -| PPP1CB group (PPP1CB, PPP1CC, PPP1CA, PPP1R12A, PPP1R12B, PPP1R12C) (phosphorylation)
  PPP1CB group -> MYL6B/MYL6/MYL9 (dephosphorylation)
  GNAI1 group -> KCNJ3/KCNJ6/KCNJ5
  GNAI1 group -| ADCY1 group (ADCY1, ADCY2, ADCY3, ADCY4, ADCY5, ADCY6, ADCY7, ADCY8, ADCY9)
  GNAI1 group -> PLCB3 group; PIK3CG/PIK3R5/PIK3R6; SRC (indirect effect)
  ADCY1 group -> 3',5'-Cyclic AMP
  3',5'-Cyclic AMP -> PRKACB/PRKACA
  PIK3CG/PIK3R5/PIK3R6 -> EGFR (indirect effect)
  EGFR -> MAPK3/MAPK1 (indirect effect)
  MAPK3/MAPK1 => CDKN1A
  PLCB3 group -> EGFR (indirect effect)
  SRC -> EGFR (indirect effect)
  100655206 [GNAS]/100669226 [GNAS] -> ADCY1 group
  Calcium cation -> PRKCA/PRKCB/PRKCG; CALM3 group (CALM3, CALML3, CALM1, CALM2, CALML4, 100658208 [CALM])
  CALM3 group -> PPP3CA group (PPP3CA, PPP3CC, PPP3CB, PPP3R2, PPP3R1); CAMKK2; CAMK1D group (CAMK1D, CAMK1, CAMK1G, CAMK2G, CAMK2B, CAMK2D, CAMK2A, CAMK4); MYLK2/MYLK4/MYLK
  PPP3CA group -> NFATC1 group (NFATC1, NFATC2, NFATC3, NFATC4) (dephosphorylation)
  NFATC1 group => PTGS2; RGS2; RCAN1
  CAMK1D group -> NOS3
  NOS3 -> Nitric oxide
  Nitric oxide -> GUCY1A2 group (GUCY1A2, GUCY1A1, GUCY1B1, 100676051 [GUCY1B])
  GUCY1A2 group -> 3',5'-Cyclic GMP
  CAMKK2 -> PRKAA1 group (PRKAA1, PRKAA2, PRKAB2, PRKAB1, PRKAG1, PRKAG2, PRKAG3)
  MYLK2/MYLK4/MYLK -> MYL6B/MYL6/MYL9 (phosphorylation)
  NPPA -> NPR1/NPR2
  NPR1/NPR2 -> 3',5'-Cyclic GMP
  ACTB/ACTG1 --- MYL6B/MYL6/MYL9

Genes
  MYLK2 (100656405): LOW QUALITY PROTEIN: myosin light chain kinase 2, skeletal/cardiac muscle [K00907; EC 2.7.11.18]
  MYLK4 (100665634): myosin light chain kinase family member 4 [K00907; EC 2.7.11.18]
  MYLK (100677183): myosin light chain kinase, smooth muscle isoform X2 [K00907; EC 2.7.11.18]
  CD38 (100660287): ADP-ribosyl cyclase/cyclic ADP-ribose hydrolase 1 [K01242; EC 3.2.2.6, 2.4.99.20]
  CALM3 (100657612): calmodulin [K02183]
  100658208: calmodulin [K02183]
  CALML3 (100658962): calmodulin-like protein 3 [K02183]
  CALM1 (100663507): calmodulin-1 [K02183]
  CALM2 (100664679): calmodulin-2 [K02183]
  CALML4 (100669885): calmodulin-like protein 4 isoform X1 [K02183]
  PRKCA (100665537): protein kinase C alpha type isoform X1 [K02677; EC 2.7.11.13]
  EEF2 (100657013): elongation factor 2 [K03234]
  OXTR (100659244): oxytocin receptor [K04229]
  PRKACB (100656966): cAMP-dependent protein kinase catalytic subunit beta isoform X1 [K04345; EC 2.7.11.11]
  PRKACA (100674245): cAMP-dependent protein kinase catalytic subunit alpha [K04345; EC 2.7.11.11]
  PPP3CA (100661626): serine/threonine-protein phosphatase 2B catalytic subunit alpha isoform [K04348; EC 3.1.3.16]
  PPP3CC (100664832): serine/threonine-protein phosphatase 2B catalytic subunit gamma isoform isoform X1 [K04348; EC 3.1.3.16]
  PPP3CB (100677352): serine/threonine-protein phosphatase 2B catalytic subunit beta isoform isoform X1 [K04348; EC 3.1.3.16]
  EGFR (100659125): epidermal growth factor receptor isoform X1 [K04361; EC 2.7.10.1]
  RAF1 (100655727): RAF proto-oncogene serine/threonine-protein kinase isoform X1 [K04366; EC 2.7.11.1]
  MAP2K1 (100667623): dual specificity mitogen-activated protein kinase kinase 1 [K04368; EC 2.7.12.2]
  MAP2K2 (100657587): dual specificity mitogen-activated protein kinase kinase 2 [K04369; EC 2.7.12.2]
  MAPK3 (100658240): mitogen-activated protein kinase 3 [K04371; EC 2.7.11.24]
  MAPK1 (100665157): mitogen-activated protein kinase 1 [K04371; EC 2.7.11.24]
  ELK1 (100670835): ETS domain-containing protein Elk-1 isoform X1 [K04375]
  FOS (100674799): LOW QUALITY PROTEIN: proto-oncogene c-Fos [K04379]
  NFATC1 (100655623): nuclear factor of activated T-cells, cytoplasmic 1 isoform X3 [K04446]
  JUN (100670432): transcription factor AP-1 [K04448]
  MEF2C (100656767): myocyte-specific enhancer factor 2C isoform X1 [K04454]
  MAP2K5 (100669040): LOW QUALITY PROTEIN: dual specificity mitogen-activated protein kinase kinase 5 [K04463; EC 2.7.12.2]
  MAPK7 (100671889): mitogen-activated protein kinase 7 isoform X1 [K04464; EC 2.7.11.24]
  CCND1 (100669703): G1/S-specific cyclin-D1 [K04503]
  RHOA (100677447): transforming protein RhoA [K04513]
  ROCK1 (100657418): rho-associated protein kinase 1 isoform X1 [K04514; EC 2.7.11.39]
  CAMK2G (100653927): calcium/calmodulin-dependent protein kinase type II subunit gamma isoform X1 [K04515; EC 2.7.11.17]
  CAMK2B (100658516): calcium/calmodulin-dependent protein kinase type II subunit beta [K04515; EC 2.7.11.17]
  CAMK2D (100663321): calcium/calmodulin-dependent protein kinase type II subunit delta isoform X2 [K04515; EC 2.7.11.17]
  CAMK2A (104846071): calcium/calmodulin-dependent protein kinase type II subunit alpha [K04515; EC 2.7.11.17]
  GNAO1 (100658419): guanine nucleotide-binding protein G(o) subunit alpha [K04534]
  GNAI1 (100666344): guanine nucleotide-binding protein G(i) subunit alpha-1 [K04630]
  GNAI3 (100667957): LOW QUALITY PROTEIN: guanine nucleotide-binding protein G(k) subunit alpha [K04630]
  GNAI2 (100670234): guanine nucleotide-binding protein G(i) subunit alpha-2 [K04630]
  100655206: guanine nucleotide-binding protein G(s) subunit alpha isoform X1 [K04632]
  100669226: neuroendocrine secretory protein 55-like [K04632]
  GNAQ (100656672): guanine nucleotide-binding protein G(q) subunit alpha isoform X1 [K04634]
  CACNA1D (100659992): LOW QUALITY PROTEIN: voltage-dependent L-type calcium channel subunit alpha-1D [K04851]
  CACNA1F (100674649): LOW QUALITY PROTEIN: voltage-dependent L-type calcium channel subunit alpha-1F [K04853]
  CACNA1S (100673089): LOW QUALITY PROTEIN: voltage-dependent L-type calcium channel subunit alpha-1S [K04857]
  CACNA2D1 (100676022): voltage-dependent calcium channel subunit alpha-2/delta-1 [K04858]
  CACNA2D2 (100667110): voltage-dependent calcium channel subunit alpha-2/delta-2 [K04859]
  CACNA2D3 (100659138): LOW QUALITY PROTEIN: voltage-dependent calcium channel subunit alpha-2/delta-3 [K04860]
  CACNA2D4 (100663604): voltage-dependent calcium channel subunit alpha-2/delta-4 [K04861]
  CACNB1 (104846285): voltage-dependent L-type calcium channel subunit beta-1 isoform X1 [K04862]
  CACNB2 (100673091): voltage-dependent L-type calcium channel subunit beta-2 [K04863]
  CACNB3 (100653996): voltage-dependent L-type calcium channel subunit beta-3 isoform X4 [K04864]
  CACNB4 (100656938): voltage-dependent L-type calcium channel subunit beta-4 [K04865]
  CACNG1 (100666105): voltage-dependent calcium channel gamma-1 subunit [K04866]
  CACNG3 (100672366): voltage-dependent calcium channel gamma-3 subunit [K04868]
  CACNG4 (100664775): voltage-dependent calcium channel gamma-4 subunit [K04869]
  CACNG5 (100665821): voltage-dependent calcium channel gamma-5 subunit isoform X2 [K04870]
  CACNG6 (111749631): voltage-dependent calcium channel gamma-6 subunit [K04871]
  CACNG7 (100672020): voltage-dependent calcium channel gamma-7 subunit [K04872]
  CACNG8 (100660460): voltage-dependent calcium channel gamma-8 subunit [K04873]
  ITPR1 (100665028): LOW QUALITY PROTEIN: inositol 1,4,5-trisphosphate receptor type 1 [K04958]
  ITPR2 (100667845): inositol 1,4,5-trisphosphate receptor type 2 [K04959]
  ITPR3 (100659666): LOW QUALITY PROTEIN: inositol 1,4,5-trisphosphate receptor type 3 [K04960]
  RYR1 (100655020): LOW QUALITY PROTEIN: ryanodine receptor 1 [K04961]
  100676989: ryanodine receptor 2 [K04962]
  RYR3 (100663737): LOW QUALITY PROTEIN: ryanodine receptor 3 [K04963]
  TRPM2 (100661004): transient receptor potential cation channel subfamily M member 2 [K04977; EC 3.6.1.13]
  KCNJ2 (100661939): inward rectifier potassium channel 2 [K04996]
  KCNJ3 (100668323): LOW QUALITY PROTEIN: G protein-activated inward rectifier potassium channel 1 [K04997]
  KCNJ4 (100666015): inward rectifier potassium channel 4 [K04998]
  KCNJ5 (100655762): G protein-activated inward rectifier potassium channel 4 [K04999]
  KCNJ6 (100676455): G protein-activated inward rectifier potassium channel 2 [K05000]
  KCNJ12 (100666683): ATP-sensitive inward rectifier potassium channel 12 [K05005]
  KCNJ14 (100677534): ATP-sensitive inward rectifier potassium channel 14 [K05007]
  ACTB (100654618): actin, cytoplasmic 1 [K05692]
  ACTG1 (100670743): actin, cytoplasmic 2 [K05692]
  SRC (100675475): proto-oncogene tyrosine-protein kinase Src [K05704; EC 2.7.10.2]
  PLCB3 (100663829): 1-phosphatidylinositol 4,5-bisphosphate phosphodiesterase beta-3 isoform X1 [K05858; EC 3.1.4.11]
  PLCB2 (100668575): LOW QUALITY PROTEIN: 1-phosphatidylinositol 4,5-bisphosphate phosphodiesterase beta-2 [K05858; EC 3.1.4.11]
  PLCB4 (100670617): 1-phosphatidylinositol 4,5-bisphosphate phosphodiesterase beta-4 isoform X3 [K05858; EC 3.1.4.11]
  PLCB1 (100672435): LOW QUALITY PROTEIN: 1-phosphatidylinositol 4,5-bisphosphate phosphodiesterase beta-1 [K05858; EC 3.1.4.11]
  CAMK4 (100671333): calcium/calmodulin-dependent protein kinase type IV isoform X1 [K05869; EC 2.7.11.17]
  PPP3R2 (100668807): calcineurin subunit B type 2 [K06268]
  PPP3R1 (111751572): calcineurin subunit B type 1 [K06268]
  PPP1CB (100660199): serine/threonine-protein phosphatase PP1-beta catalytic subunit [K06269; EC 3.1.3.16]
  PPP1CC (100671604): serine/threonine-protein phosphatase PP1-gamma catalytic subunit [K06269; EC 3.1.3.16]
  PPP1CA (100673814): LOW QUALITY PROTEIN: serine/threonine-protein phosphatase PP1-alpha catalytic subunit [K06269; EC 3.1.3.16]
  PPP1R12A (100673922): protein phosphatase 1 regulatory subunit 12A isoform X2 [K06270]
  CDKN1A (100671706): cyclin-dependent kinase inhibitor 1 [K06625]
  PRKAA1 (100659413): 5'-AMP-activated protein kinase catalytic subunit alpha-1 isoform X2 [K07198; EC 2.7.11.31]
  PRKAA2 (100671280): 5'-AMP-activated protein kinase catalytic subunit alpha-2 isoform X1 [K07198; EC 2.7.11.31]
  PRKAB2 (100665273): 5'-AMP-activated protein kinase subunit beta-2 isoform X1 [K07199]
  PRKAB1 (100676546): 5'-AMP-activated protein kinase subunit beta-1 [K07199]
  PRKAG1 (100669727): 5'-AMP-activated protein kinase subunit gamma-1 isoform X2 [K07200]
  PRKAG2 (100672035): 5'-AMP-activated protein kinase subunit gamma-2 [K07200]
  PRKAG3 (100675348): 5'-AMP-activated protein kinase subunit gamma-3 [K07200]
  CAMKK2 (100670181): LOW QUALITY PROTEIN: calcium/calmodulin-dependent protein kinase kinase 2 [K07359; EC 2.7.11.17]
  KRAS (100661512): GTPase KRas isoform X2 [K07827]
  NRAS (100659051): GTPase NRas [K07828]
  ADCY1 (100671072): adenylate cyclase type 1 [K08041; EC 4.6.1.1]
  ADCY2 (100673570): LOW QUALITY PROTEIN: adenylate cyclase type 2 [K08042; EC 4.6.1.1]
  ADCY3 (100674724): adenylate cyclase type 3 [K08043; EC 4.6.1.1]
  ADCY4 (100675525): adenylate cyclase type 4 [K08044; EC 4.6.1.1]
  ADCY5 (100670244): LOW QUALITY PROTEIN: adenylate cyclase type 5 [K08045; EC 4.6.1.1]
  ADCY6 (100653532): adenylate cyclase type 6 isoform X1 [K08046; EC 4.6.1.1]
  ADCY7 (100653771): adenylate cyclase type 7 isoform X1 [K08047; EC 4.6.1.1]
  ADCY8 (100661616): adenylate cyclase type 8 [K08048; EC 4.6.1.1]
  ADCY9 (100663448): LOW QUALITY PROTEIN: adenylate cyclase type 9 [K08049; EC 4.6.1.1]
  EEF2K (100669506): eukaryotic elongation factor 2 kinase isoform X1 [K08292; EC 2.7.11.20]
  CAMK1D (100653646): calcium/calmodulin-dependent protein kinase type 1D isoform X1 [K08794; EC 2.7.11.17]
  CAMK1 (100661819): calcium/calmodulin-dependent protein kinase type 1 isoform X1 [K08794; EC 2.7.11.17]
  CAMK1G (100666452): calcium/calmodulin-dependent protein kinase I [K08794; EC 2.7.11.17]
  PTGS2 (100666359): prostaglandin G/H synthase 2 [K11987; EC 1.14.99.1]
  GUCY1A2 (100662779): guanylate cyclase soluble subunit alpha-2 [K12318; EC 4.6.1.2]
  GUCY1A1 (100663946): guanylate cyclase soluble subunit alpha-3 isoform X1 [K12318; EC 4.6.1.2]
  GUCY1B1 (100665374): guanylate cyclase soluble subunit beta-1 isoform X1 [K12319; EC 4.6.1.2]
  100676051: guanylate cyclase soluble subunit beta [K12319; EC 4.6.1.2]
  NPR1 (100671961): atrial natriuretic peptide receptor 1 [K12323; EC 4.6.1.2]
  NPR2 (100676492): atrial natriuretic peptide receptor 2 [K12324; EC 4.6.1.2]
  PPP1R12B (100675940): protein phosphatase 1 regulatory subunit 12B isoform X3 [K12329]
  NPPA (100660875): natriuretic peptides A [K12334]
  MYL6B (100670009): myosin light chain 6B [K12751]
  MYL6 (100670299): myosin light polypeptide 6 isoform X1 [K12751]
  MYL9 (100672436): myosin regulatory light polypeptide 9 [K12755]
  NOS3 (100668912): LOW QUALITY PROTEIN: nitric oxide synthase, endothelial [K13242; EC 1.14.13.39]
  PLA2G4A (100658490): cytosolic phospholipase A2 isoform X2 [K16342; EC 3.1.1.4]
  PLA2G4E (100667057): cytosolic phospholipase A2 epsilon [K16342; EC 3.1.1.4]
  PLA2G4D (100675131): LOW QUALITY PROTEIN: cytosolic phospholipase A2 delta [K16342; EC 3.1.1.4]
  PLA2G4F (100675410): LOW QUALITY PROTEIN: cytosolic phospholipase A2 zeta [K16342; EC 3.1.1.4]
  PLA2G4B (111753010): cytosolic phospholipase A2 beta isoform X1 [K16342; EC 3.1.1.4]
  NFATC2 (100672662): nuclear factor of activated T-cells, cytoplasmic 2 isoform X1 [K17332]
  NFATC3 (100658037): nuclear factor of activated T-cells, cytoplasmic 3 isoform X2 [K17333]
  NFATC4 (100676091): nuclear factor of activated T-cells, cytoplasmic 4 [K17334]
  ROCK2 (100658857): rho-associated protein kinase 2 isoform X1 [K17388; EC 2.7.11.39]
  PPP1R12C (100669550): LOW QUALITY PROTEIN: protein phosphatase 1 regulatory subunit 12C [K17457]
  RCAN1 (100669754): calcipressin-1 [K17901]
  RGS2 (100664370): LOW QUALITY PROTEIN: regulator of G-protein signaling 2 [K18154]
  PRKCB (100672078): LOW QUALITY PROTEIN: protein kinase C beta type [K19662; EC 2.7.11.13]
  PRKCG (100671733): LOW QUALITY PROTEIN: protein kinase C gamma type [K19663; EC 2.7.11.13]
  PIK3CG (100673566): phosphatidylinositol 4,5-bisphosphate 3-kinase catalytic subunit gamma isoform [K21289; EC 2.7.1.153]
  PIK3R5 (100670067): phosphoinositide 3-kinase regulatory subunit 5 isoform X1 [K21290]
  PIK3R6 (100674744): phosphoinositide 3-kinase regulatory subunit 6 isoform X1 [K21290]
